One subsystem of EMBL GEMs Geodermatophilus obscurus DSM 43160, a genome-scale metabolic model of Geodermatophilus obscurus DSM 43160: 15 reactions and 1 gene.
The model file names no subsystems; reactions are grouped by the subsystem or pathway that their identifiers have in BiGG, VMH, KEGG or MetaCyc, so a group may be only a fragment of its pathway.

- 1,3-Propanediol [extracellular space] <-> 1,3-Propanediol [periplasm]. 1,3-propanediol transporter via diffusion (extracellular to periplasm), no gene assigned.
- 2-Dehydro-D-gluconate [extracellular space] <-> 2-Dehydro-D-gluconate [periplasm]. Ketogluconate transport via diffusion  extracellular to periplasm, no gene assigned.
- 4-Hydroxybenzaldehyde [extracellular space] <-> 4-Hydroxybenzaldehyde [periplasm]. 4-hydroxybenzaldehyde transport via diffusion (extracellular to periplasm), no gene assigned.
- Arsenate [extracellular space] <-> Arsenate [periplasm]. Arsenate transporter (extracellular to periplasm), no gene assigned.
- Benzaldehyde [periplasm] <-> Benzaldehyde [extracellular space]. Benzaldehyde transport via diffusion (Extra-organism to periplasm), no gene assigned.
- Benzoate [extracellular space] <-> Benzoate [periplasm]. Benzoate transport via diffusion (extracellular to periplasm), no gene assigned.
- Deoxyadenosine [extracellular space] <-> Deoxyadenosine [periplasm]. Deoxyadenosine transport via diffusion (extracellular to periplasm), no gene assigned.
- Deoxycytidine [extracellular space] <-> Deoxycytidine [periplasm]. Deoxycytidine transport via diffusion (extracellular to periplasm), no gene assigned.
- Dodecanoate (n-C12:0) [extracellular space] -> Dodecanoate (n-C12:0) [periplasm]. Fatty acid (dodecanoate) transport via facilitated irreversible diffusion (extracellular to periplasm), no gene assigned.
- Guanine [extracellular space] <-> Guanine [periplasm]. Guanine transport via diffusion (extracellular to periplasm), no gene assigned.
- 4-Hydroxyphenylacetate [extracellular space] <-> 4-Hydroxyphenylacetate [periplasm]. 4-hydroxyphenylacetate transport via diffusion (extracellular to periplasm), encoded by WP_012950115.1.
- Protoheme [periplasm] -> Protoheme [extracellular space]. Protoheme transport irreversible out via diffusion (periplasm to extracellular), no gene assigned.
- Tetradecanoate (n-C14:0) [extracellular space] -> Tetradecanoate (n-C14:0) [periplasm]. Tetradecanoate transport via facilitated irreversible diffusion (extracellular to periplasm), no gene assigned.
- Tetradecenoate (n-C14:1) [extracellular space] -> Tetradecenoate (n-C14:1) [periplasm]. Tetradecenoate transport via facilitated irreversible diffusion (extracellular to periplasm), no gene assigned.
- Vanillin [extracellular space] <-> Vanillin [periplasm]. Vanillin transport via diffusion  extracellular to periplasm, no gene assigned.

Subsystem: Transport, Outer Membrane